superpathway of anthocyanin biosynthesis (from pelargonidin 3-O-glucoside)

Organism: Solanum lycopersicum
Source: TomatoCyc table of 20230103 (computationally predicted pathway/genome database)

Identifier: PWY-5312
Pathway class: Anthocyanin Biosynthesis
Sub-pathways: pelargonidin conjugates biosynthesis; salvianin biosynthesis
Expected taxonomic range: Spermatophyta
Expected taxonomic range: Magnoliopsida
References: PMID 11809447, 10066805, 10845463, 12481098, 15842621, 15165190, 11905966, 751641, 11598135

Summary (from the reference record of this pathway):
General background: The superpathway of anthocyanin biosynthesis that originates from pelargonidin 3-O-glucoside comprises the formation of compounds such as salvianin, anthocyanidin sophoroside and pelargondin conjugates. Those anthocyanins contribute to the wide variation of flower colors in various species being likewise attractive for pollinating insects and floriculturists. Salvianin, the predominant anthocyanin causing the scarlet flower coloration of Salvia splendens has two malonyl groups linked to the 4" and 6"-hydroxyl groups of the 5-glucosyl moiety [PMID 11809447]. Its biosynthesis represents a species-specific variety of the decoration of pelargonin that involves glucosylation and aromatic and aliphatic acylation to increase stability, solubility and color variation of the chromophoric anthocyanins [PMID 10066805] [PMID 10845463]. Anthocyanins are produced in two distinguished sets of reactions, the first one (early-stage) leading to the first stable anthocyanidin, i.e. anthocyanidin-3-O-glucosides and the second one (late-stage) comprising further modification of those compounds such as glycosylation, acylation and methylation. These late-stage reactions are concerned with fine adjustment for a variety of floral color which is diverse and less understood than the steps involved in the early-stage reactions [PMID 10066805] [PMID 10845463]. The decoration of pelargonidin is typical for a variety of plants such as Perilla frutescens, Verbena hybrida, Silene dioica [PMID 10066805] and Dahlia variabilis [PMID 12481098]. Many of the above mentioned plants are characterized by anthocyanins that are intermediately 5-O-glucosylated. Antocyanidins often occur as sophoroside, i.e. a diglucoside that consists of glucose attached to the 2''-O-position of the 3-O-glucose moiety of anthocyanidins. The anthocyanidin that confers the bright blue color to Ipomoea nil (a member of the Convolvulacea) is a sophoroside that forms a complex with several caffeoyl residues, known as Wedding Bells Anthocyanin (HBA). Reddish-brown flowers of dusky mutants of Ipomoea nil contain Heavenly Blue Antocyanin (WBA) representing the most favorite flower hue for Japanese floriculturists [PMID 15842621]. About the pathways: Salvianin Pelargonidin 3-O-β-D-glucoside represents the starting compound that is stepwise converted into bisdemalonylsalvianin, the precursor for the aliphatic acylation with malonyl-CoA. Those reactions involve 5-O-glucosylation [PMID 10066805] and 3-aromatic acylation with caffeic acid [PMID 10845463] which may proceed via two parallel pathway branches. Bisdemalonylsalvianin is further malonylated twice on its 5-O-glucosidic moiety which is carried out by two different regio-specific malonyltransferases [PMID 11598135] [PMID 15165190]. Pelargonidin conjugates The 5-O-glucosylation of anthocyanidin-3-O-glucosides, catalyzed by the anthocyanin 5-O-glucosyltransferase (5-GT) does not significantly change the color of anthocyanins but is important for further modification of anthocyanin molecules [PMID 11905966] [PMID 10066805]. A significant contribution to intensification of color and color shift towards blue is accomplished by aromatic acylation with hydroxycinnamic acids of the anthocyanin molecules due to a bathochromic shift. The enzyme catalyzing this step, anthocyanin 3-O-glucoside-6"-O-acyltransferase has been characterized in Perilla frutescens [PMID 10845463]. The exact metabolic succession of aromatic acylation (C-ring 3-position, A-ring 5-position) of the anthocyanin glucosides (mono-, diglucoside) is not known and may depend on the species involved. The malonylation of anthocyanins, for instance catalyzed by the anthocyanidin 3-O-glucoside-6"-O-malonyltransferase [PMID 12481098] generally occurs under strict regiocontrol during the late stage of their biosynthesis. Other modifications of the anthocyanins involve further glycosylations catalyzed by anthocyanidin 3-O-glucoside-6"-O-rhamnosyltransferase and anthocyanidin 3-O-rutinoside-5-O-glucosyltransferase [PMID 751641]. Anthocyanin sophoroside The crucial step in the formation of anthocyanidin sophoroside as precursors for HBA and WBA in Ipomoea is catalyzed by the anthocyanidin 3-O-glucoside 2-O''-glucosyltransferase (3GGT). The enzyme adds glucose to anthocyanidin 3-glucosides at the 2''-O-position of the glucose moiety forming the corresponding sophorosides. Although the enzyme accepts all three major anthocyanidin 3-O-glucoside, anthocyanidin 3,5-diglucoside are not suitable substrates for the 3GGT [PMID 15842621].

Reaction steps:
1. UDP-α-D-glucose + pelargonidin-3-O-β-D-glucoside => pelargonidin 3-O-sophoroside + UDP + H+ (EC 2.4.1.-; RXN-8177)
   enzyme: enzyme, encoded by Solyc10g008860.1
[pelargonidin conjugates biosynthesis]
2. UDP-β-L-rhamnose + pelargonidin-3-O-β-D-glucoside => pelargonidin-3-O-rutinoside + UDP + H+ (EC 2.4.1.-; RXN-7830)
   no enzyme is linked to this step in the database
3. UDP-α-D-glucose + pelargonidin-3-O-rutinoside => pelargonidin-3-O-rutinoside-5-O-β-D-glucoside + UDP + H+ (EC 2.4.1.116; RXN-7832)
   enzyme: cyanidin 3-O-rutinoside 5-O-glucosyltransferase, encoded by Solyc12g098600.1, Solyc09g092490.4, Solyc07g161580.1, Solyc07g161570.1, Solyc07g161560.1, Solyc07g161550.1, Solyc05g161350.1, Solyc05g053820.3, Solyc05g021073.2, Solyc01g162590.1, Solyc01g066150.1, Solyc01g066145.1, Solyc01g066130.1, Solyc01g066120.4, Solyc01g066080.3, Solyc01g049790.1, Solyc01g049760.1, Solyc00g059505.2
4. pelargonidin-3-O-β-D-glucoside + UDP-α-D-glucose => pelargonidin-3,5-di-O-β-D-glucoside + UDP (EC 2.4.1; RXN-7828)
   enzyme: enzyme, encoded by Solyc12g098600.1, Solyc09g092490.4, Solyc07g161580.1, Solyc07g161570.1, Solyc07g161560.1, Solyc07g161550.1, Solyc05g161350.1, Solyc05g053820.3, Solyc05g021073.2, Solyc01g162590.1, Solyc01g066150.1, Solyc01g066145.1, Solyc01g066130.1, Solyc01g066120.4, Solyc01g066080.3, Solyc01g049790.1, Solyc01g049760.1, Solyc00g059505.2
5. pelargonidin-3-O-β-D-glucoside + malonyl-CoA => pelargonidin-3-O-(6-O-malonyl-β-D-glucoside) + coenzyme A (EC 2.3.1.171; RXN-7834)
   enzyme: pelargonidin 3-O-glucoside 6\"-O-malonyltransferase, encoded by Solyc12g044660.3
6. pelargonidin-3-O-β-D-glucoside + (E)-caffeoyl-CoA => pelargonidin 3-O-β-D-caffeoylglucoside + pelargonidin 3-O-β-D-caffeoylglucoside + coenzyme A (EC 2.3.1; RXN-7997)
   no enzyme is linked to this step in the database
7. (E)-4-coumaroyl-CoA + pelargonidin-3-O-β-D-glucoside => pelargonidin 3-O-β-D-p-coumaroylglucoside + coenzyme A (EC 2.3.1.-; RXN-7998)
   no enzyme is linked to this step in the database
[salvianin biosynthesis]
8. UDP-α-D-glucose + pelargonidin 3-O-β-D-caffeoylglucoside => bisdemalonylsalvianin + UDP (EC 2.4.1; RXN-8140)
   no enzyme is linked to this step in the database
   follows step 6
9. pelargonidin-3,5-di-O-β-D-glucoside + (E)-caffeoyl-CoA => bisdemalonylsalvianin + coenzyme A (EC 2.3.1; RXN-8138)
   no enzyme is linked to this step in the database
   follows step 4
10. bisdemalonylsalvianin + malonyl-CoA => coenzyme A + monodemalonylsalvianin (EC 2.3.1.172; 2.3.1.172-RXN)
   enzyme: malonyl-CoA:pelargonidin-3-O-(6-caffeoyl-β-D-glucoside)-5-O-β-D-glucoside 6-O-malonyltransferase, encoded by Solyc10g008650.3, Solyc10g008660.3, Solyc10g008665.1
   follows step 8
11. monodemalonylsalvianin + malonyl-CoA => salvianin + coenzyme A (EC 2.3.1.214; RXN-8139)
   no enzyme is linked to this step in the database

Genes (23): Solyc10g008860, Solyc12g098600, Solyc09g092490, Solyc07g161580, Solyc07g161570, Solyc07g161560, Solyc07g161550, Solyc05g161350, Solyc05g053820, Solyc05g021073, Solyc01g162590, Solyc01g066150, Solyc01g066145, Solyc01g066130, Solyc01g066120, Solyc01g066080, Solyc01g049790, Solyc01g049760, Solyc00g059505, Solyc12g044660, Solyc10g008650, Solyc10g008660, Solyc10g008665
